Arginine biosynthesis in Niabella soli DSM 19437

Genome GCF_000243115.2 (Bacteroidota); 10 of 12 orthologous groups present.

- ArgA, N-acetylglutamate synthase (COG1246; EC 2.3.1.1): NIASO_RS00285 (WP_008582322.1, 148 aa), NIASO_RS00650 (WP_008582204.1, 165 aa)
- ArgB, N-acetylglutamate kinase (COG0548; EC 2.7.2.8): NIASO_RS16310 (WP_008587694.1, 274 aa)
- ArgC, N-acetyl-gamma-glutamylphosphate reductase (COG0002; EC 1.2.1.38): NIASO_RS10205 (WP_008585555.1, 326 aa)
- ArgD, Acetylornithine aminotransferase (COG4992; EC 2.6.1.11;EC 2.6.1.17): NIASO_RS05040 (WP_008582954.1, 410 aa), NIASO_RS11480 (WP_008585947.1, 397 aa), NIASO_RS16325 (WP_008587700.1, 382 aa)
- ArgE, Acetylornithine deacetylase (COG0624; EC 3.5.1.16): NIASO_RS11915 (WP_008586099.1, 454 aa), NIASO_RS16305 (WP_008587691.1, 354 aa)
- CarA, Carbamoylphosphate synthase small subunit (COG0505; EC 6.3.5.5): NIASO_RS04970 (WP_008582978.1, 368 aa)
- CarB, Carbamoylphosphate synthase large subunit (COG0458; EC 6.3.5.5): NIASO_RS13405 (WP_008586614.1, 952 aa)
- ArgF, Ornithine carbamoyltransferase (COG0078; EC 2.1.3.3): NIASO_RS16320 (WP_008587698.1, 329 aa)
- ArgG, Argininosuccinate synthase (COG0137; EC 6.3.4.5): NIASO_RS10190 (WP_008585552.1, 400 aa)
- ArgH, Argininosuccinate lyase (COG0165; EC 4.3.2.1): NIASO_RS16300 (WP_008587689.1, 447 aa)
Not found in this genome: ArgJ (COG1364), ArgD (COG0160)
